Organism: Simkania negevensis Z, genome GCF_000237205.1 (Chlamydiota); 9 of 9 orthologous groups of one pathway present.

- LpxA, Acyl-[acyl carrier protein]--UDP-N-acetylglucosamine O-acyltransferase (COG1043; EC 2.3.1.129): SNE_RS10855 (WP_013944482.1, 278 aa)
  a (3R)-hydroxyacyl-[ACP] + UDP-N-acetyl-alpha-D-glucosamine = a UDP-3-O-[(3R)-3-hydroxyacyl]-N-acetyl-alpha-D-glucosamine + holo-[ACP]
- LpxC, UDP-3-O-acyl-N-acetylglucosamine deacetylase (COG0774; EC 3.5.1.108): SNE_RS10865 (WP_013944484.1, 292 aa)
  a UDP-3-O-[(3R)-3-hydroxyacyl]-N-acetyl-alpha-D-glucosamine + H2O = a UDP-3-O-[(3R)-3-hydroxyacyl]-alpha-D-glucosamine + acetate
- LpxD, UDP-3-O-[3-hydroxymyristoyl] glucosamine N-acyltransferase (COG1044; EC 2.3.1.191): SNE_RS04495 (WP_013943159.1, 348 aa)
  a UDP-3-O-[(3R)-3-hydroxyacyl]-alpha-D-glucosamine + a (3R)-hydroxyacyl-[ACP] = a UDP-2-N,3-O-bis[(3R)-3-hydroxyacyl]-alpha-D-glucosamine + holo-[ACP] + H(+)
- LpxB, Lipid A disaccharide synthetase (COG0763; EC 2.4.1.182): SNE_RS09445 (WP_013944190.1, 381 aa)
  a lipid X + a UDP-2-N,3-O-bis[(3R)-3-hydroxyacyl]-alpha-D-glucosamine = a lipid A disaccharide + UDP + H(+)
- LpxK, Tetraacyldisaccharide-1-P 4'-kinase (Lipid A 4'-kinase) (COG1663; EC 2.7.1.130): SNE_RS02365 (WP_013942711.1, 365 aa)
  a lipid A disaccharide + ATP = a lipid IVA + ADP + H(+)
- KdsA, 3-deoxy-D-manno-octulosonic acid (KDO) 8-phosphate synthase (COG2877; EC 2.5.1.55): SNE_RS09930 (WP_013944286.1, 274 aa)
  D-arabinose 5-phosphate + phosphoenolpyruvate + H2O = 3-deoxy-alpha-D-manno-2-octulosonate-8-phosphate + phosphate
- KdsB, CMP-2-keto-3-deoxyoctulosonic acid synthetase (COG1212; EC 2.7.7.38): SNE_RS01890 (WP_013942604.1, 242 aa), SNE_RS07975 (WP_013943887.1, 266 aa)
  3-deoxy-alpha-D-manno-oct-2-ulosonate + CTP = CMP-3-deoxy-beta-D-manno-octulosonate + diphosphate
- KdtA, 3-deoxy-D-manno-octulosonic-acid transferase (COG1519; EC 2.4.99.12;EC 2.4.99.13): SNE_RS06575 (WP_013943597.1, 430 aa)
  a lipid IVA + CMP-3-deoxy-beta-D-manno-octulosonate = an alpha-Kdo-(2->6)-lipid IVA + CMP + H(+); an alpha-Kdo-(2->6)-lipid IVA + CMP-3-deoxy-beta-D-manno-octulosonate = an alpha-Kdo-(2->4)-alpha-Kdo-(2->6)-lipid IVA + CMP + H(+)
- LpxP, Palmitoleoyl-ACP: Kdo2-lipid-IV acyltransferase (COG1560; EC 2.3.1.242): SNE_RS04775 (WP_013943218.1, 421 aa)
  (9Z)-hexadecenoyl-[ACP] + alpha-Kdo-(2->4)-alpha-Kdo-(2->6)-lipid IVA (E. coli) = (9Z)-hexadecenoyl-(Kdo)2-lipid IVA (E. coli) + holo-[ACP]

Pathway or system: Lipid A biosynthesis.
